Pentose phosphate pathway in Mucilaginibacter auburnensis

Class: Carbohydrate degradation. Proteins placed by automatic annotation (unreviewed entries).

Sub-pathway: D-glyceraldehyde 3-phosphate and beta-D-fructose 6-phosphate from D-ribose 5-phosphate and D-xylulose 5-phosphate (non-oxidative stage)
Step 2 of 3: transaldolase (EC 2.2.1.2). Genes: tal (CLV57_0219, A0A2H9VQZ5)
  D-sedoheptulose 7-phosphate + D-glyceraldehyde 3-phosphate = D-erythrose 4-phosphate + beta-D-fructose 6-phosphate [RHEA:17053]

Sub-pathway: D-ribulose 5-phosphate from D-glucose 6-phosphate (oxidative stage)
Step 1 of 3: glucose-6-phosphate dehydrogenase (NADP(+)) (EC 1.1.1.49); glucose-6-phosphate dehydrogenase [NAD(P)(+)] (EC 1.1.1.363). Genes: zwf (CLV57_0216, A0A2H9VQW8)
  D-glucose 6-phosphate + NADP(+) = 6-phospho-D-glucono-1,5-lactone + NADPH + H(+) [RHEA:15841]
Step 2 of 3: 6-phosphogluconolactonase (EC 3.1.1.31). Genes: pgl (CLV57_0215, A0A2H9VQY6)
  6-phospho-D-glucono-1,5-lactone + H2O = 6-phospho-D-gluconate + H(+) [RHEA:12556]
Step 3 of 3: phosphogluconate dehydrogenase (NADP(+)-dependent, decarboxylating) (EC 1.1.1.44). Genes: CLV57_0217 (A0A2H9VR33)
  6-phospho-D-gluconate + NADP(+) = D-ribulose 5-phosphate + CO2 + NADPH [RHEA:10116]
